LPS lipid A biosynthesis in Secundilactobacillus paracollinoides

Class: Bacterial outer membrane biogenesis. Proteins placed by automatic annotation (unreviewed entries).

Member: glucosamine-1-phosphate N-acetyltransferase (EC 2.3.1.157); UDP-N-acetylglucosamine diphosphorylase (EC 2.7.7.23). Genes: glmU (AYR63_00645, A0A1B2IUS1)
  alpha-D-glucosamine 1-phosphate + acetyl-CoA = N-acetyl-alpha-D-glucosamine 1-phosphate + CoA + H(+) [RHEA:13725]
  N-acetyl-alpha-D-glucosamine 1-phosphate + UTP + H(+) = UDP-N-acetyl-alpha-D-glucosamine + diphosphate [RHEA:13509]
